A KEGG organism pathway
Organism: Niveibacterium microcysteis (Prokaryotes > Bacteria > Betaproteobacteria > Niveibacterium)
The steps and any description are KEGG's general ones. This genome's genes are matched to them by orthology.

## Reaction sequence 1
1. Pantothenate => D-4'-Phosphopantothenate. ATP + Pantothenate <=> ADP + D-4'-Phosphopantothenate (R03018, EC 2.7.1.33). Catalysed by type III pantothenate kinase: JY500_17745.
2. D-4'-Phosphopantothenate => (R)-4'-Phosphopantothenoyl-L-cysteine. CTP + D-4'-Phosphopantothenate + L-Cysteine <=> CMP + Diphosphate + (R)-4'-Phosphopantothenoyl-L-cysteine (R04231, EC 6.3.2.5). Catalysed by phosphopantothenoylcysteine decarboxylase / phosphopantothenate---cysteine ligase: coaBC (JY500_14035).
3. (R)-4'-Phosphopantothenoyl-L-cysteine => Pantetheine 4'-phosphate. (R)-4'-Phosphopantothenoyl-L-cysteine <=> Pantetheine 4'-phosphate + CO2 (R03269, EC 4.1.1.36). Catalysed by phosphopantothenoylcysteine decarboxylase / phosphopantothenate---cysteine ligase: coaBC.
4. Pantetheine 4'-phosphate <=> Dephospho-CoA. ATP + Pantetheine 4'-phosphate <=> Diphosphate + Dephospho-CoA (R03035, EC 2.7.7.3). Catalysed by pantetheine-phosphate adenylyltransferase: coaD (JY500_02985).
5. Dephospho-CoA => CoA. ATP + Dephospho-CoA <=> ADP + CoA (R00130, EC 2.7.1.24). Catalysed by dephospho-CoA kinase: JY500_03505.

## Reaction sequence 2 (genes listed for only part of it)
1. L-Valine <=> 3-Methyl-2-oxobutanoic acid. L-Valine + 2-Oxoglutarate <=> 3-Methyl-2-oxobutanoic acid + L-Glutamate (R01214, EC 2.6.1.42). Catalysed by branched-chain amino acid aminotransferase: JY500_07150, JY500_14520.
2. 3-Methyl-2-oxobutanoic acid => 2-Dehydropantoate. 5,10-Methylenetetrahydrofolate + 3-Methyl-2-oxobutanoic acid + H2O <=> Tetrahydrofolate + 2-Dehydropantoate (R01226, EC 2.1.2.11). Catalysed by 3-methyl-2-oxobutanoate hydroxymethyltransferase: panB (JY500_09625).
3. 2-Dehydropantoate <=> (R)-Pantoate. Reaction R02472. No gene is listed for this step.
4. New starting compound: L-Aspartate => beta-Alanine. Reaction R00489. No gene is listed for this step.
5. (R)-Pantoate + beta-Alanine => Pantothenate. ATP + (R)-Pantoate + beta-Alanine <=> AMP + Diphosphate + Pantothenate (R02473, EC 6.3.2.1). Catalysed by pantoate--beta-alanine ligase: JY500_09435.

## Further reactions
- CoA + Apo-[acyl-carrier protein] => Acyl-carrier protein + Adenosine 3',5'-bisphosphate. CoA + Apo-[acyl-carrier protein] <=> Adenosine 3',5'-bisphosphate + Acyl-carrier protein (R01625, EC 2.7.8.7, 2.7.8.-). Catalysed by holo-[acyl-carrier protein] synthase: JY500_14855; 4'-phosphopantetheinyl transferase: JY500_20545.
- Acyl-carrier protein => Pantetheine 4'-phosphate + Apo-[acyl-carrier protein]. Acyl-carrier protein + H2O <=> Pantetheine 4'-phosphate + Apo-[acyl-carrier protein] (R01623, EC 3.1.4.14). Catalysed by acyl carrier protein phosphodiesterase: JY500_00375.
- Pyruvate => (S)-2-Acetolactate. (S)-2-Acetolactate + CO2 <=> 2 Pyruvate (R00226, EC 2.2.1.6). Catalysed by acetolactate synthase I/II/III large subunit: JY500_06840, ilvB (JY500_13015), JY500_13680; acetolactate synthase I/III small subunit: ilvN (JY500_06845), ilvN (JY500_13010).
- (S)-2-Acetolactate => (R)-2,3-Dihydroxy-3-methylbutanoate. (R)-2,3-Dihydroxy-3-methylbutanoate + NADP+ <=> (S)-2-Acetolactate + NADPH + H+ (R04439, EC 1.1.1.86). Catalysed by ketol-acid reductoisomerase: ilvC (JY500_06850).
- (R)-2,3-Dihydroxy-3-methylbutanoate => 3-Methyl-2-oxobutanoic acid. (R)-2,3-Dihydroxy-3-methylbutanoate <=> 3-Methyl-2-oxobutanoic acid + H2O (R04441, EC 4.2.1.9). Catalysed by dihydroxy-acid dehydratase: ilvD (JY500_02485).
- Pantetheine => Pantetheine 4'-phosphate. ATP + Pantetheine <=> ADP + Pantetheine 4'-phosphate (R02971, EC 2.7.1.33). Catalysed by type III pantothenate kinase: JY500_17745.
- N-((R)-Pantothenoyl)-L-cysteine => (R)-4'-Phosphopantothenoyl-L-cysteine. ATP + N-((R)-Pantothenoyl)-L-cysteine <=> ADP + (R)-4'-Phosphopantothenoyl-L-cysteine (R04391, EC 2.7.1.33). Catalysed by type III pantothenate kinase: JY500_17745.

## Compounds on the reference map, across all species
CoA; Pyruvate; L-Aspartate; Adenosine 3',5'-bisphosphate; L-Cysteine; beta-Alanine; Uracil; 3-Methyl-2-oxobutanoic acid; L-Valine; Acyl-carrier protein; 5,6-Dihydrouracil; (R)-Pantoate; Spermine; Pantetheine; Pantothenate; Dephospho-CoA; 2-Dehydropantoate; (R)-4-Dehydropantoate; (R)-3,3-Dimethylmalate; Pantetheine 4'-phosphate; 3-Ureidopropionate; D-4'-Phosphopantothenate; Apo-[acyl-carrier protein]; N-((R)-Pantothenoyl)-L-cysteine; (R)-2,3-Dihydroxy-3-methylbutanoate; (R)-4'-Phosphopantothenoyl-L-cysteine; 3-Aminopropanal; Pantothenol; (S)-2-Acetolactate; (R)-4-Phosphopantoate

Name of this pathway: Pantothenate and CoA biosynthesis - Niveibacterium microcysteis
KEGG pathway niv00770
Class: Metabolism > Metabolism of cofactors and vitamins

## Modules complete in this genome
- Valine/isoleucine biosynthesis, pyruvate => valine / 2-oxobutanoate => isoleucine (M00019)
- Coenzyme A biosynthesis, pantothenate => CoA (M00120)

## Related pathways
- Glycolysis / Gluconeogenesis; Pyrimidine metabolism; Alanine, aspartate and glutamate metabolism; Cysteine and methionine metabolism; Arginine and proline metabolism; beta-Alanine metabolism; Propanoate metabolism
